MapMan bin: Phytohormone action > signalling peptides > CRP (cysteine-rich-peptide) category > EPF/EPFL-peptide activity
Species: Utricularia gibba
Database: MapMan bin assignment (PLAZA 5.0)
Identifier: 11.10.2.3
Parent bin: Phytohormone action > signalling peptides > CRP (cysteine-rich-peptide) category
Child terms with annotated genes: Phytohormone action > signalling peptides > CRP (cysteine-rich-peptide) category > EPF/EPFL-peptide activity > EPF/EPFL-precursor polypeptide (16)

Phytohormone action > signalling peptides > CRP (cysteine-rich-peptide) category > EPF/EPFL-peptide activity > EPF/EPFL-precursor polypeptide (16):
- unitig_749.g14077
- unitig_744.g24122
- unitig_46.g18681
- unitig_21.g20622
- unitig_744.g24019
- unitig_26.g9944
- unitig_0.g2604
- unitig_60.g25710
- unitig_0.g1888
- unitig_748.g7307
- unitig_736.g22350
- unitig_37.g12386
- unitig_899.g14548
- unitig_61.g26235
- unitig_736.g22574
- unitig_0.g1118
